AGORA2 Vallitalea guaymasensis L81: Fatty acid oxidation
Organism: Vallitalea guaymasensis L81
8 reactions and 18 genes.

reaction | equation | compartment | EC | gene rule | PMID
ACACT2r: acetyl-CoA C-acyltransferase (butanoyl-CoA) (r) | Acetyl-CoA + Butanoyl-CoA <=> 3-Oxohexanoyl-CoA + CoA | cytosol | 2.3.1.16 | (VguL81_RS24025 or VguL81_RS04985) or (VguL81_RS04985 or VguL81_RS24025) | -
ACACT3r: acetyl-CoA C-acyltransferase (hexanoyl-CoA) (r) | Acetyl-CoA + Hexanoyl-CoA (n-C6:0CoA) <=> 3-Oxooctanoyl-CoA + CoA | cytosol | 2.3.1.16 | VguL81_RS24025 or VguL81_RS04985 | -
ACACT4r: acetyl-CoA C-acyltransferase (octanoyl-CoA) (r) | Acetyl-CoA + Octanoyl-CoA (n-C8:0CoA) <=> 3-Oxodecanoyl-CoA + CoA | cytosol | 2.3.1.16 | VguL81_RS04985 or VguL81_RS24025 | -
ACACT5r: acetyl-CoA C-acyltransferase (decanoyl-CoA) (r) | Acetyl-CoA + Decanoyl-CoA (n-C10:0CoA) <=> 3-Oxododecanoyl-CoA + CoA | cytosol | 2.3.1.16 | VguL81_RS04985 or VguL81_RS24025 | -
ACACT6r: acetyl-CoA C-acyltransferase (dodecanoyl-CoA) (r) | Acetyl-CoA + Dodecanoyl-CoA (n-C12:0CoA) <=> 3-Oxotetradecanoyl-CoA + CoA | cytosol | 2.3.1.16 | VguL81_RS24025 or VguL81_RS04985 | -
ACACT7r: acetyl-CoA C-acyltransferase (tetradecanoyl-CoA) (r) | Acetyl-CoA + Tetradecanoyl-CoA (n-C14:0CoA) <=> 3-oxopalmitoyl-CoA(4-) + CoA | cytosol | 2.3.1.16 | VguL81_RS04985 or VguL81_RS24025 | -
ACOATA: Acetyl Coenzyme A Acp Transacylase | acyl carrier protein + Acetyl-CoA <=> Acetyl-ACP + CoA | cytosol | 2.3.1.38 | (VguL81_RS11110 or VguL81_RS05840 or VguL81_RS01770) and VguL81_RS11085 | -
MCOATA: Malonyl Coenzyme A-Acp Transacylase | acyl carrier protein + Malonyl-CoA <=> CoA + Malonyl-[acyl-carrier protein] | cytosol | 2.3.1.85 | VguL81_RS11100 or VguL81_RS05645 or VguL81_RS13180 or VguL81_RS05790 or VguL81_RS05855 or VguL81_RS24475 or VguL81_RS24440 or VguL81_RS05665 or VguL81_RS05650 or VguL81_RS05820 or VguL81_RS13185 or VguL81_RS24490 | -

Genes: VguL81_RS24025, VguL81_RS04985, VguL81_RS11110, VguL81_RS05840, VguL81_RS01770, VguL81_RS11085, VguL81_RS11100, VguL81_RS05645, VguL81_RS13180, VguL81_RS05790, VguL81_RS05855, VguL81_RS24475, VguL81_RS24440, VguL81_RS05665, VguL81_RS05650, VguL81_RS05820, VguL81_RS13185, VguL81_RS24490